4-aminobutanoate degradation in Cordyceps fumosorosea ARSEF 2679

Class: Amino-acid degradation. Proteins placed by automatic annotation (unreviewed entries).

Member: succinate-semialdehyde dehydrogenase (NAD(+)) (EC 1.2.1.24); succinate-semialdehyde dehydrogenase [NAD(P)(+)] (EC 1.2.1.16); succinate-semialdehyde dehydrogenase (NADP(+)) (EC 1.2.1.79). Genes: ISF_07735 (A0A162MG22), ISF_05628 (A0A167UG29)
  succinate semialdehyde + NAD(+) + H2O = succinate + NADH + 2 H(+) [RHEA:13217]
  succinate semialdehyde + NADP(+) + H2O = succinate + NADPH + 2 H(+) [RHEA:13213]
